A KEGG organism pathway
Organism: Cellulomonas wangsupingiae (Prokaryotes > Bacteria > Actinomycetota > Cellulomonas)
Genes are placed on KEGG's reference pathway by orthology. The organism may not use every step.

Reactions
* 2-Oxo-3-hydroxy-4-phosphobutanoate <=> O-Phospho-4-hydroxy-L-threonine. O-Phospho-4-hydroxy-L-threonine + 2-Oxoglutarate <=> 2-Oxo-3-hydroxy-4-phosphobutanoate + L-Glutamate (R05085, EC 2.6.1.52). Catalysed by phosphoserine aminotransferase: serC (NP075_04020).
* Pyridoxine phosphate => Pyridoxal phosphate. Pyridoxine phosphate + Oxygen <=> Hydrogen peroxide + Pyridoxal phosphate (R00278, EC 1.4.3.5). Catalysed by pyridoxamine 5'-phosphate oxidase: NP075_06050.
* D-Ribose 5-phosphate + D-Glyceraldehyde 3-phosphate + L-Glutamine => Pyridoxal phosphate. D-Ribose 5-phosphate + D-Glyceraldehyde 3-phosphate + L-Glutamine <=> Pyridoxal phosphate + L-Glutamate + 3 H2O + Orthophosphate (R10089, EC 4.3.3.6). Catalysed by pyridoxal 5'-phosphate synthase pdxS subunit: pdxS (NP075_09350); pyridoxal 5'-phosphate synthase pdxT subunit: pdxT (NP075_09365).
* O-Phospho-4-hydroxy-L-threonine => 4-Hydroxy-L-threonine. O-Phospho-4-hydroxy-L-threonine + H2O <=> 4-Hydroxy-L-threonine + Orthophosphate (R05086, EC 4.2.3.1). Catalysed by threonine synthase: thrC (NP075_05410).
* Pyridoxal => Pyridoxal phosphate. ATP + Pyridoxal <=> ADP + Pyridoxal phosphate (R00174, EC 2.7.1.35). Catalysed by pyridoxine kinase: thiD (NP075_15355).
* Pyridoxine <=> Pyridoxal. Pyridoxine + Oxygen <=> Pyridoxal + Hydrogen peroxide (R01711, EC 1.4.3.5). Catalysed by pyridoxamine 5'-phosphate oxidase: NP075_06050.
* Pyridoxine => Pyridoxine phosphate. ATP + Pyridoxine <=> ADP + Pyridoxine phosphate (R01909, EC 2.7.1.35). Catalysed by pyridoxine kinase: thiD.
* Pyridoxamine phosphate => Pyridoxal phosphate. Pyridoxamine phosphate + H2O + Oxygen <=> Pyridoxal phosphate + Ammonia + Hydrogen peroxide (R00277, EC 1.4.3.5). Catalysed by pyridoxamine 5'-phosphate oxidase: NP075_06050.
* Pyridoxamine <=> Pyridoxal. Pyridoxamine + H2O + Oxygen <=> Pyridoxal + Ammonia + Hydrogen peroxide (R01710, EC 1.4.3.5). Catalysed by pyridoxamine 5'-phosphate oxidase: NP075_06050.
* Pyridoxamine => Pyridoxamine phosphate. ATP + Pyridoxamine <=> ADP + Pyridoxamine phosphate (R02493, EC 2.7.1.35). Catalysed by pyridoxine kinase: thiD.

Name of this pathway: Vitamin B6 metabolism - Cellulomonas wangsupingiae
KEGG pathway cwn00750
Class: Metabolism > Metabolism of cofactors and vitamins

Modules complete in this genome
* Pyridoxal phosphate biosynthesis, R5P + glyceraldehyde-3P + glutamine => pyridoxal-P (M00916)
